TCA cycle in Algibacter luteus HNIBRBA226

Genome GCF_030344935.1 (Bacteroidota); 12 of 16 orthologous groups present.

- GltA, Citrate synthase (COG0372; EC 2.3.3.16): O5O44_RS04265 (WP_019386297.1, 429 aa)
  oxaloacetate + acetyl-CoA + H2O = citrate + CoA + H(+)
- AcnA, Aconitase A (COG1048; EC 4.2.1.3): O5O44_RS07105 (WP_289196321.1, 755 aa)
  citrate = D-threo-isocitrate
- AcnB, Aconitase B (COG1049; EC 4.2.1.3): O5O44_RS07100 (WP_289196320.1, 925 aa)
  citrate = D-threo-isocitrate
- IcdM, Isocitrate dehydrogenase (COG2838; EC 1.1.1.42): O5O44_RS06865 (WP_289196279.1, 736 aa)
  D-threo-isocitrate + NADP(+) = 2-oxoglutarate + CO2 + NADPH
- LeuB, Isocitrate dehydrogenase (COG0473; EC 1.1.1.42): O5O44_RS05070 (WP_289195998.1, 349 aa), O5O44_RS09375 (WP_289194118.1, 351 aa), O5O44_RS15755 (WP_289195159.1, 372 aa)
  D-threo-isocitrate + NADP(+) = 2-oxoglutarate + CO2 + NADPH
- SucA, 2-oxoglutarate dehydrogenase complex, dehydrogenase (E1) component (COG0567; EC 1.2.4.2): O5O44_RS00260 (WP_289195269.1, 913 aa)
  N(6)-[(R)-lipoyl]-L-lysyl-[protein] + 2-oxoglutarate + H(+) = N(6)-[(R)-S(8)-succinyldihydrolipoyl]-L-lysyl-[protein] + CO2
- SucD, Succinyl-CoA synthetase, alpha subunit (COG0074; EC 6.2.1.5): O5O44_RS09505 (WP_019388627.1, 290 aa)
  succinate + ATP + CoA = succinyl-CoA + ADP + phosphate
- SucC, Succinyl-CoA synthetase, beta subunit (COG0045; EC 6.2.1.5): O5O44_RS06510 (WP_289196227.1, 396 aa)
  succinate + ATP + CoA = succinyl-CoA + ADP + phosphate
- SdhA, Succinate dehydrogenase, flavoprotein subunit (COG1053; EC 1.3.5.1): O5O44_RS02730 (WP_019385990.1, 665 aa)
  a quinone + succinate = fumarate + a quinol
- SdhB/FrdB, Succinate dehydrogenase, Fe-S protein subunit (COG0479; EC 1.3.5.1): O5O44_RS02735 (WP_289195637.1, 247 aa)
  a quinone + succinate = fumarate + a quinol
- FumC, Fumarase hydratase, class II (COG0114; EC 4.2.1.2): O5O44_RS09955 (WP_289194219.1, 465 aa)
  (S)-malate = fumarate + H2O
- Mdh, Malate dehydrogenase (COG0039; EC 1.1.1.37): O5O44_RS04485 (WP_289195892.1, 308 aa)
  (S)-malate + NAD(+) = oxaloacetate + NADH + H(+)
Not found in this genome: Icd (COG0538), TtdA (COG1951), FumA (COG1838), AllD (COG2055)
